L-homocysteine biosynthesis in Sphingomonas mucosissima

Class: Amino-acid biosynthesis. Proteins placed by automatic annotation (unreviewed entries).

Sub-pathway: L-homocysteine from S-adenosyl-L-homocysteine
Step 1 of 1: adenosylhomocysteinase (EC 3.13.2.1). Genes: ahcY (SPMU_13490, A0A245ZTC7)
  S-adenosyl-L-homocysteine + H2O = L-homocysteine + adenosine [RHEA:21708]
